One subsystem of 67829.4 (emmamglass/ProbioticsAndWomensHealth), a genome-scale metabolic model of Citrobacter murliniae: 38 reactions.
The model file names no subsystems; reactions are grouped by the subsystem or pathway that their identifiers have in BiGG, VMH, KEGG or MetaCyc, so a group may be only a fragment of its pathway.

1. Chloride/Proton Antiport
   2 Cl- [extracellular] + H+ [extracellular] <=> H+ [cytosol] + 2 Cl- [cytosol]

2. Thiamine Transport Via Abc System, EC 7.6.2.p
   Thiamin [extracellular] + H2O [extracellular] + ATP [cytosol] => ADP [cytosol] + Phosphate [cytosol] + H+ [cytosol] + Thiamin [cytosol]

3. Cotransport of L-cysteine and H+
   2 H+ [extracellular] + 2 L-Cysteine [extracellular] <=> 2 H+ [cytosol] + 2 L-Cysteine [cytosol]

4. deoxycytidine transport via diffusion (extracellular to periplasm)
   Deoxycytidine [extracellular] <=> Deoxycytidine [cytosol]

5. Cotransport of L-methionine and H+
   2 L-Methionine [extracellular] + 2 H+ [extracellular] <=> 2 L-Methionine [cytosol] + 2 H+ [cytosol]

6. Folate Transport Via Proton Simport
   Folate [extracellular] + H+ [extracellular] <=> H+ [cytosol] + Folate [cytosol]

7. Cotransport of L-leucine and H+
   2 L-Leucine [extracellular] + 2 H+ [extracellular] <=> 2 H+ [cytosol] + 2 L-Leucine [cytosol]

8. Nonpolar-Amino-Acid-Transporting Atpase, EC 3.6.3.22
   H2O [extracellular] + ATP [cytosol] + L-Tryptophan [extracellular] => ADP [cytosol] + Phosphate [cytosol] + L-Tryptophan [cytosol] + H+ [cytosol]

9. Light_rxn_2
   3 ADP [cytosol] + 3 Phosphate [extracellular] + 14 H+ [extracellular] <=> 3 H2O [cytosol] + 3 ATP [cytosol] + 11 H+ [cytosol]

10. Biotin uptake
   BIOT [extracellular] + H+ [extracellular] <=> H+ [cytosol] + BIOT [cytosol]

11. TRANS-RXN-227.cm
   Citrulline [extracellular] <=> Citrulline [cytosol]

12. Tricarboxylate Transport Protein
   Citrate [extracellular] + Isocitrate [extracellular] <=> Citrate [cytosol] + Isocitrate [cytosol]

13. manganese transport in via permease (no H+)
   Mn2+ [extracellular] <=> Mn2+ [cytosol]

14. adenosine transport via diffusion (extracellular to periplasm)
   Adenosine [extracellular] <=> Adenosine [cytosol]

15. Riboflavin permease
   Riboflavin [extracellular] <=> Riboflavin [cytosol]

16. calcium efflux  via ABC system, EC 3.6.3.-, 3.6.3.8, 7.2.2.h
   H2O [extracellular] + ATP [cytosol] + Ca2+ [extracellular] <=> Ca2+ [cytosol] + ADP [cytosol] + Phosphate [cytosol] + H+ [cytosol]

17. Mg2+-Importing Atpase, EC 3.6.3.2, 7.2.2.m
   Mg [extracellular] + H2O [extracellular] + ATP [cytosol] => ADP [cytosol] + Phosphate [cytosol] + H+ [cytosol] + Mg [cytosol]

18. Light_rxn_1
   2 NADPH [cytosol] + O2 [cytosol] + 14 H+ [cytosol] => 2 H2O [extracellular] + 2 NADP [cytosol] + 12 H+ [extracellular]

19. Rxnbwi-115367.Ce
   Co2+ [extracellular] + H2O [extracellular] + ATP [cytosol] <=> ADP [cytosol] + Phosphate [cytosol] + H+ [cytosol] + Co2+ [cytosol]

20. Cotransport of L-phenylalanine and H+
   2 L-Phenylalanine [extracellular] + 2 H+ [extracellular] <=> 2 L-Phenylalanine [cytosol] + 2 H+ [cytosol]

21. Cotransport of L-histidine and H+
   2 H+ [extracellular] + 2 L-Histidine [extracellular] <=> 2 H+ [cytosol] + 2 L-Histidine [cytosol]

22. (K++H+)-Atpase, EC 3.6.3.10, 3.6.3.12, 7.2.2.d
   H2O [extracellular] + ATP [cytosol] + K+ [extracellular] <=> ADP [cytosol] + Phosphate [cytosol] + H+ [cytosol] + K+ [cytosol]

23. L-tyrosine transport via diffusion (extracellular to periplasm)
   L-Tyrosine [extracellular] <=> L-Tyrosine [cytosol]

24. Nicotinamide Transport
   Nicotinamide [extracellular] <=> Nicotinamide [cytosol]

25. Pyridoxine active transporter
   H2O [cytosol] + ATP [cytosol] + Pyridoxol [extracellular] => ADP [cytosol] + Phosphate [cytosol] + H+ [cytosol] + Pyridoxol [cytosol]

26. Choline Transport Via Abc System
   Choline [extracellular] + H2O [extracellular] + ATP [cytosol] => ADP [cytosol] + Phosphate [cytosol] + H+ [cytosol] + Choline [cytosol]

27. Trans-Rxnbwi-115362.Ce.Maizeexp.Asn_Asn
   L-Asparagine [extracellular] <=> L-Asparagine [cytosol]

28. L-Valine Transport In Via Sodium Symport
   L-Valine [extracellular] + Na+ [extracellular] <=> L-Valine [cytosol] + Na+ [cytosol]

29. Cotransport of L-alanine and H+
   2 L-Alanine [extracellular] + 2 H+ [extracellular] <=> 2 L-Alanine [cytosol] + 2 H+ [cytosol]

30. Trans-Rxnbwi-115637.Ce.Maizeexp.Thr_Thr
   H+ [extracellular] + L-Threonine [extracellular] <=> H+ [cytosol] + L-Threonine [cytosol]

31. Trans-Rxnbwi-115637.Ce.Maizeexp.Ile_Ile
   H+ [extracellular] + L-Isoleucine [extracellular] <=> H+ [cytosol] + L-Isoleucine [cytosol]

32. sodium independent glutamine/arginine exchange
   L-Arginine [extracellular] + L-Glutamine [extracellular] <=> L-Arginine [cytosol] + L-Glutamine [cytosol]

33. L-Lysine Transport Out Via Proton Antiport Reversible
   L-Lysine [extracellular] + H+ [extracellular] <=> L-Lysine [cytosol] + H+ [cytosol]

34. aspartate-glutamate peroxisomal shuttle
   L-Glutamate [extracellular] + L-Aspartate [extracellular] <=> L-Glutamate [cytosol] + L-Aspartate [cytosol]

35. glucose transport via diffusion (extracellular to periplasm)
   D-Glucose [extracellular] <=> D-Glucose [cytosol]

36. Cotransport of L-glycine and H+
   2 Glycine [extracellular] + 2 H+ [extracellular] <=> 2 Glycine [cytosol] + 2 H+ [cytosol]

37. Cotransport of L-serine and H+
   2 L-Serine [extracellular] + 2 H+ [extracellular] <=> 2 L-Serine [cytosol] + 2 H+ [cytosol]

38. Nonpolar-Amino-Acid-Transporting Atpase, EC 3.6.3.22
   L-Proline [extracellular] + H2O [extracellular] + ATP [cytosol] => ADP [cytosol] + Phosphate [cytosol] + H+ [cytosol] + L-Proline [cytosol]

Subsystem: Transport